A KEGG organism pathway
Organism: Brucella canis ATCC 23365 (Prokaryotes > Bacteria > Alphaproteobacteria > Brucella)
Genes are placed on KEGG's reference pathway by orthology. The organism may not use every step.

## Genes
BCAN_A1761: 5,10-methenyltetrahydrofolate synthetase [K01934; EC 6.3.3.2]
BCAN_A1430: Dihydrofolate reductase type 3 [K00287; EC 1.5.1.3]
glyA (BCAN_A0778): Serine hydroxymethyltransferase [K00600; EC 2.1.2.1]
thyA (BCAN_A1431): Thymidylate synthase [K00560; EC 2.1.1.45]
metH (BCAN_A0193): methionine synthase [K00548; EC 2.1.1.13]

The pathway described above: Folate transport and metabolism - Brucella canis ATCC 23365
KEGG pathway bcs04981
Class: Organismal Systems > Digestive system
